Organism: Pseudovibrio axinellae. Proteins placed by automatic annotation (unreviewed entries).

Sub-pathway: D-ribose 5-phosphate from beta-D-ribopyranose
Step 1 of 2: D-ribose pyranase (EC 5.4.99.62). Genes: rbsD (PsAD2_03894, A0A161XCV1)
  beta-D-ribopyranose = beta-D-ribofuranose [RHEA:25432]
Step 2 of 2: ribokinase (EC 2.7.1.15). Genes: rbsK_2 (PsAD2_03899, A0A165UN57)
  D-ribose + ATP = D-ribose 5-phosphate + ADP + H(+) [RHEA:13697]

Pathway: D-ribose degradation (carbohydrate metabolism) in Pseudovibrio axinellae.
